NAD(+) biosynthesis in Neophocaena asiaeorientalis asiaeorientalis

Class: Cofactor biosynthesis. Proteins placed by automatic annotation (unreviewed entries).

Sub-pathway: nicotinamide D-ribonucleotide from 5-phospho-alpha-D-ribose 1-diphosphate and nicotinamide
Step 1 of 1: nicotinamide phosphoribosyltransferase (EC 2.4.2.12). Genes: NAMPT (A0A341CQM8)
  beta-nicotinamide D-ribonucleotide + diphosphate = 5-phospho-alpha-D-ribose 1-diphosphate + nicotinamide + H(+) [RHEA:16149]

Sub-pathway: nicotinate D-ribonucleotide from nicotinate
Step 1 of 1: nicotinate phosphoribosyltransferase (EC 6.3.4.21). Genes: NAPRT (A0A341B4H3)
  5-phospho-alpha-D-ribose 1-diphosphate + nicotinate + ATP + H2O = nicotinate beta-D-ribonucleotide + ADP + phosphate + diphosphate [RHEA:36163]

Sub-pathway: quinolinate from L-kynurenine
Step 1 of 3: kynurenine 3-monooxygenase (EC 1.14.13.9). Genes: KMO (A0A341B3V9)
  L-kynurenine + NADPH + O2 + H(+) = 3-hydroxy-L-kynurenine + NADP(+) + H2O [RHEA:20545]
Step 2 of 3: kynureninase (EC 3.7.1.3). Genes: KYNU (A0A341BCG6)
  3-hydroxy-L-kynurenine + H2O = 3-hydroxyanthranilate + L-alanine + H(+) [RHEA:25143]
  L-kynurenine + H2O = anthranilate + L-alanine + H(+) [RHEA:16813]
Step 3 of 3: 3-hydroxyanthranilate 3,4-dioxygenase (EC 1.13.11.6). Genes: HAAO (A0A341C4L2)
  3-hydroxyanthranilate + O2 = (2Z,4Z)-2-amino-3-carboxymuconate 6-semialdehyde [RHEA:17953]

Sub-pathway: nicotinate D-ribonucleotide from quinolinate
Step 1 of 1: nicotinate-nucleotide diphosphorylase (carboxylating) (EC 2.4.2.19). Genes: QPRT (A0A341BBM4)
  nicotinate beta-D-ribonucleotide + CO2 + diphosphate = quinolinate + 5-phospho-alpha-D-ribose 1-diphosphate + 2 H(+) [RHEA:12733]

Sub-pathway: deamido-NAD(+) from nicotinate D-ribonucleotide
Step 1 of 1: nicotinate-nucleotide adenylyltransferase (EC 2.7.7.18); nicotinamide-nucleotide adenylyltransferase (EC 2.7.7.1). Genes: NMNAT2 (A0A341AGB7), NMNAT1 (A0A341BS76), NMNAT3 (A0A341DCI4)
  nicotinate beta-D-ribonucleotide + ATP + H(+) = deamido-NAD(+) + diphosphate [RHEA:22860]
  beta-nicotinamide D-ribonucleotide + ATP + H(+) = diphosphate + NAD(+) [RHEA:21360]

Sub-pathway: NAD(+) from deamido-NAD(+) (L-Gln route)
Step 1 of 1: NAD(+) synthase (glutamine-hydrolyzing) (EC 6.3.5.1). Genes: NADSYN1 (A0A341BP89)
  deamido-NAD(+) + L-glutamine + ATP + H2O = L-glutamate + AMP + diphosphate + NAD(+) + H(+) [RHEA:24384]
